Organism: Eggerthia catenaformis OT 569 = DSM 20559. Proteins placed by automatic annotation (unreviewed entries).

Other members. Genes: lspA (HMPREF9943_00914, M2P937)

Pathway: lipoprotein biosynthesis (signal peptide cleavage) (protein modification) in Eggerthia catenaformis OT 569 = DSM 20559.
